beta-Alanine metabolism - Chitinophaga sp. MD30
KEGG pathway chim00410
Organism: Chitinophaga sp. MD30 (Prokaryotes > Bacteria > Bacteroidota > Chitinophaga)
Derived from the reference map by orthology, which does not show that the pathway is active here.
Class: Metabolism > Metabolism of other amino acids

Reactions:
* Propenoyl-CoA <=> 3-Hydroxypropionyl-CoA. 3-Hydroxypropionyl-CoA <=> Propenoyl-CoA + H2O (R03045, EC 4.2.1.17). Catalysed by enoyl-CoA hydratase: CK934_25405.
* beta-Alanine => Pantothenate. ATP + (R)-Pantoate + beta-Alanine <=> AMP + Diphosphate + Pantothenate (R02473, EC 6.3.2.1). Catalysed by pantoate--beta-alanine ligase: CK934_20530.
* L-Aspartate => beta-Alanine. L-Aspartate <=> beta-Alanine + CO2 (R00489, EC 4.1.1.11). Catalysed by aspartate 1-decarboxylase: CK934_20535.
* 3-Aminopropanal => beta-Alanine. 3-Aminopropanal + NAD+ + H2O <=> beta-Alanine + NADH + H+ (R00904, EC 1.2.1.3). Catalysed by aldehyde dehydrogenase (NAD+): CK934_01045, CK934_03185.
* 4-Aminobutyraldehyde => 4-Aminobutanoate. 4-Aminobutyraldehyde + NAD+ + H2O <=> 4-Aminobutanoate + NADH + H+ (R02549, EC 1.2.1.3). Catalysed by aldehyde dehydrogenase (NAD+): CK934_01045, CK934_03185.
